A KEGG organism pathway
Organism: Desulfolutivibrio sulfoxidireducens (Prokaryotes > Bacteria > Thermodesulfobacteriota > Desulfolutivibrio)
Derived from the reference map by orthology, which does not show that the pathway is active here.

## Reaction sequence 1
Step 1: D-Fructose 6-phosphate <=> D-Mannose 6-phosphate. D-Mannose 6-phosphate <=> D-Fructose 6-phosphate (R00772, EC 5.3.1.8). Catalysed by mannose-1-phosphate guanylyltransferase / mannose-6-phosphate isomerase: GD604_11280.
Step 2: D-Mannose 6-phosphate <=> D-Mannose 1-phosphate (R01818, EC 5.4.2.8). Catalysed by phosphomannomutase / phosphoglucomutase: GD604_17260.
Step 3: D-Mannose 1-phosphate => GDP-mannose. GTP + D-Mannose 1-phosphate <=> Diphosphate + GDP-mannose (R00885, EC 2.7.7.13). Catalysed by mannose-1-phosphate guanylyltransferase / mannose-6-phosphate isomerase: GD604_11280.

## Further reactions
- D-Fructose 6-phosphate => D-Fructose 1,6-bisphosphate. ATP + D-Fructose 6-phosphate <=> ADP + D-Fructose 1,6-bisphosphate (R00756, EC 2.7.1.11). Catalysed by 6-phosphofructokinase 1: GD604_14670, GD604_15660.
- D-Fructose 1,6-bisphosphate => D-Fructose 6-phosphate. D-Fructose 1,6-bisphosphate + H2O <=> D-Fructose 6-phosphate + Orthophosphate (R00762, EC 3.1.3.11). Catalysed by fructose-1,6-bisphosphatase II: glpX (GD604_12790); fructose-1,6-bisphosphatase I: GD604_09380.
- D-Fructose 1,6-bisphosphate <=> D-Glyceraldehyde 3-phosphate. D-Fructose 1,6-bisphosphate <=> Glycerone phosphate + D-Glyceraldehyde 3-phosphate (R01068, EC 4.1.2.13). Catalysed by fructose-bisphosphate aldolase, class II: GD604_16140; fructose-bisphosphate aldolase, class I: GD604_07020, GD604_18090; fructose-bisphosphate aldolase / 2-amino-3,7-dideoxy-D-threo-hept-6-ulosonate synthase: GD604_03180, GD604_07375.
- D-Glyceraldehyde 3-phosphate <=> Glycerone phosphate (R01015, EC 5.3.1.1). Catalysed by triosephosphate isomerase (TIM): GD604_09865.
- D-Fructose 1-phosphate <=> Glycerone phosphate + D-Glyceraldehyde (R02568, EC 4.1.2.13). Catalysed by fructose-bisphosphate aldolase, class II: GD604_16140; fructose-bisphosphate aldolase, class I: GD604_07020, GD604_18090; fructose-bisphosphate aldolase / 2-amino-3,7-dideoxy-D-threo-hept-6-ulosonate synthase: GD604_03180, GD604_07375.
- D-Mannose => D-Mannose 6-phosphate. Protein N(pi)-phospho-L-histidine + D-Mannose <=> Protein histidine + D-Mannose 6-phosphate (R02630, EC 2.7.1.191). Catalysed by mannose PTS system EIIA component: GD604_09055; mannose PTS system EIID component: GD604_17310.
- D-Allose 6-phosphate <=> D-Allulose 6-phosphate (R09030, EC 5.3.1.6). Catalysed by ribose 5-phosphate isomerase B: rpiB (GD604_12780).

Name of this pathway: Fructose and mannose metabolism - Desulfolutivibrio sulfoxidireducens
KEGG pathway dsx00051
Class: Metabolism > Carbohydrate metabolism

## Modules complete in this genome
- GDP-Man biosynthesis, Fru-6P => GDP-Man (M01000)
